L-threonine degradation via oxydo-reductase pathway in Kribbella caucasensis

Class: Amino-acid degradation. Proteins placed by automatic annotation (unreviewed entries).

Sub-pathway: glycine from L-threonine
Step 1 of 2: L-threonine 3-dehydrogenase (EC 1.1.1.103). Genes: tdh (EV643_101288, A0A4R6KQ62)
  L-threonine + NAD(+) = (2S)-2-amino-3-oxobutanoate + NADH + H(+) [RHEA:13161]
Step 2 of 2: glycine C-acetyltransferase (EC 2.3.1.29). Genes: kbl (EV643_101289, A0A4V3CBA0)
  glycine + acetyl-CoA = (2S)-2-amino-3-oxobutanoate + CoA [RHEA:20736]
